Protoporphyrin-IX biosynthesis in Pedobacter frigidisoli

Class: Porphyrin-containing compound metabolism. Proteins placed by automatic annotation (unreviewed entries).

Sub-pathway: 5-aminolevulinate from L-glutamyl-tRNA(Glu)
Step 1 of 2: glutamyl-tRNA reductase (EC 1.2.1.70). Genes: hemA (EZ449_10755, A0A4R0P1G7)
  (S)-4-amino-5-oxopentanoate + tRNA(Glu) + NADP(+) = L-glutamyl-tRNA(Glu) + NADPH + H(+) [RHEA:12344]
Step 2 of 2: glutamate-1-semialdehyde 2,1-aminomutase (EC 5.4.3.8). Genes: hemL (EZ449_10770, A0A4R0P4P3)
  (S)-4-amino-5-oxopentanoate = 5-aminolevulinate [RHEA:14265]

Sub-pathway: coproporphyrinogen-III from 5-aminolevulinate
Step 1 of 4: porphobilinogen synthase (EC 4.2.1.24). Genes: hemB (EZ449_10765, A0A4R0P3Q1)
  2 5-aminolevulinate = porphobilinogen + 2 H2O + H(+) [RHEA:24064]
Step 3 of 4: uroporphyrinogen-III synthase (EC 4.2.1.75). Genes: EZ449_00610 (A0A4R0P6M5)
  hydroxymethylbilane = uroporphyrinogen III + H2O [RHEA:18965]
Step 4 of 4: uroporphyrinogen decarboxylase (EC 4.1.1.37). Genes: hemE (EZ449_10790, A0A4R0P3V6)
  uroporphyrinogen III + 4 H(+) = coproporphyrinogen III + 4 CO2 [RHEA:19865]

Sub-pathway: protoporphyrin-IX from protoporphyrinogen-IX
Step 1 of 1. Genes: EZ449_10810 (A0A4V2MMW9)
  protoporphyrinogen IX + 3 A = protoporphyrin IX + 3 AH2 [RHEA:62000]
